LPS lipid A biosynthesis in Volucribacter psittacicida

Class: Bacterial outer membrane biogenesis. Proteins placed by automatic annotation (unreviewed entries).

Member: glucosamine-1-phosphate N-acetyltransferase (EC 2.3.1.157); UDP-N-acetylglucosamine diphosphorylase (EC 2.7.7.23). Genes: glmU (EV694_1082, A0A4R1G107)
  alpha-D-glucosamine 1-phosphate + acetyl-CoA = N-acetyl-alpha-D-glucosamine 1-phosphate + CoA + H(+) [RHEA:13725]
  N-acetyl-alpha-D-glucosamine 1-phosphate + UTP + H(+) = UDP-N-acetyl-alpha-D-glucosamine + diphosphate [RHEA:13509]
Member: UDP-3-O-(3-hydroxymyristoyl)glucosamine N-acyltransferase (EC 2.3.1.191). Genes: lpxD (EV694_0028, A0A4R1G078)
  a UDP-3-O-[(3R)-3-hydroxyacyl]-alpha-D-glucosamine + a (3R)-hydroxyacyl-[ACP] = a UDP-2-N,3-O-bis[(3R)-3-hydroxyacyl]-alpha-D-glucosamine + holo-[ACP] + H(+) [RHEA:53836]
Member: lipid-A-disaccharide synthase (EC 2.4.1.182). Genes: lpxB (EV694_0031, A0A4R1G4T0)
  a lipid X + a UDP-2-N,3-O-bis[(3R)-3-hydroxyacyl]-alpha-D-glucosamine = a lipid A disaccharide + UDP + H(+) [RHEA:67828]
